Malonyl-CoA biosynthesis in Puma concolor

Class: Lipid metabolism. Proteins placed by automatic annotation (unreviewed entries).

Sub-pathway: malonyl-CoA from acetyl-CoA
Step 1 of 1: acetyl-CoA carboxylase (EC 6.4.1.2). Genes: ACACA (A0A6P6H6D2)
  hydrogencarbonate + acetyl-CoA + ATP = malonyl-CoA + ADP + phosphate + H(+) [RHEA:11308]
